KBase model GCF_000950575.1: Reactions with no subsystem (part 1 of 2)
Organism: Psychromicrobium lacuslunae
193 reactions and 193 genes.

reaction | equation | compartment | EC | gene rule | PMID
FACOAL160(ISO) | ATP + CoA + fa6 => PPi + AMP + fa6coa | cytosol | 6.2.1.3 | UM93_RS14870 and UM93_RS00630 and UM93_RS09660 and UM93_RS09560 and UM93_RS01995 and UM93_RS00190 and UM93_RS02755 and UM93_RS05535 | -
isohexadecanoyl-1-acylglycerol-3-phosphate O-acyltransferase | fa6coa + 1-isohexadecanoyl-sn-glycerol 3-phosphate => CoA + H+ + 1,2-diisohexadecanoyl-sn-glycerol 3-phosphate | cytosol | 2.3.1.51 | UM93_RS06410 and UM93_RS01070 and UM93_RS02775 and UM93_RS03810 | -
isohexadecanoyl-phosphatidate cytidylyltransferase | CTP + 1,2-diisohexadecanoyl-sn-glycerol 3-phosphate <=> PPi + H+ + CDP-1,2-diisohexadecanoylglycerol | cytosol | 2.7.7.41 | UM93_RS01300 | -
isohexadecanoyl-CDPdiacylglycerol:sn-glycerol-3-phosphate 3-phosphatidyltransferase | Glycerol-3-phosphate + CDP-1,2-diisohexadecanoylglycerol <=> CMP + Diisohexadecanoylphosphatidylglycerophosphate | cytosol | 2.7.8.5 | UM93_RS01800 and UM93_RS01180 and UM93_RS04485 | -
14-methyl-pentadecanoyl-ACP:[acyl-carrier-protein] transferase | CoA + 2 H+ + 14-methyl-pentadecanoyl-ACP <=> fa6coa + ACP | cytosol | 2.3.1.0 | UM93_RS15325 and UM93_RS06175 | -
[Acyl-carrier-protein] acetyltransferase | CoA + Myristoyl-ACP <=> Myristoyl-CoA + ACP | cytosol | - | UM93_RS15325 and UM93_RS06175 | -
myristoyl-1-acylglycerol-3-phosphate O-acyltransferase | H+ + Myristoyl-CoA + 1-tetradecanoyl-sn-glycerol 3-phosphate => CoA + 1,2-ditetradecanoyl-sn-glycerol 3-phosphate | cytosol | 2.3.1.51 | UM93_RS02775 and UM93_RS01070 and UM93_RS03810 and UM93_RS06410 | -
stearyl-ACP:[acyl-carrier-protein] transferase | CoA + H+ + Octodecanoyl-ACP <=> strcoa + ACP | cytosol | 2.3.1.3 | UM93_RS15325 and UM93_RS06175 | -
stearoyl-1-acylglycerol-3-phosphate O-acyltransferase | H+ + strcoa + 1-octadecanoyl-sn-glycerol 3-phosphate => CoA + 1,2-dioctadecanoyl-sn-glycerol 3-phosphate | cytosol | 2.3.1.51 | UM93_RS06410 and UM93_RS01070 and UM93_RS02775 and UM93_RS03810 | -
13-methyl-tetra-decanoyl-ACP:[acyl-carrier-protein] transferase | CoA + 2 H+ + 13-methyl-tetra-decanoyl-ACP <=> fa3coa + ACP | cytosol | 2.3.1.0 | UM93_RS15325 and UM93_RS06175 | -
isopentadecanoyl-1-acylglycerol-3-phosphate O-acyltransferase | fa3coa + 1-isopentadecanoyl-sn-glycerol 3-phosphate => CoA + H+ + 1,2-diisopentadecanoyl-sn-glycerol 3-phosphate | cytosol | 2.3.1.51 | UM93_RS02775 and UM93_RS06410 and UM93_RS01070 and UM93_RS03810 | -
isopentadecanoyl-phosphatidate cytidylyltransferase | CTP + 1,2-diisopentadecanoyl-sn-glycerol 3-phosphate <=> PPi + H+ + CDP-1,2-diisopentadecanoylglycerol | cytosol | 2.7.7.41 | UM93_RS01300 | -
isopentadecanoyl-CDPdiacylglycerol:sn-glycerol-3-phosphate 3-phosphatidyltransferase | Glycerol-3-phosphate + CDP-1,2-diisopentadecanoylglycerol <=> CMP + Diisopentadecanoylphosphatidylglycerophosphate | cytosol | 2.7.8.5 | UM93_RS01800 and UM93_RS01180 and UM93_RS04485 | -
2-methylbutanoyl-CoA:[acyl-carrier-protein] transferase | 2-Methylbutyryl-CoA + ACP <=> CoA + H+ + 2-methylbutyryl-ACP | cytosol | 2.3.1.0 | UM93_RS15325 and UM93_RS06175 | -
4-methyl-3-oxo-hexanoyl-ACP:malonyl-[acyl-carrier-protein] C-acyltransferase (decarboxylating) | Malonyl-acyl-carrierprotein- + 2-methylbutyryl-ACP => CO2 + ACP + 4-methyl-3-oxo-hexanoyl-ACP | cytosol | 2.3.1.0 | UM93_RS05830 and UM93_RS06190 and UM93_RS06180 | -
2-methylpropionyl-CoA:[acyl-carrier-protein] transferase | Isobutyryl-CoA + ACP <=> CoA + H+ + isobutyryl-ACP | cytosol | 2.3.1.0 | UM93_RS15325 and UM93_RS06175 | -
2-methylpropionyl-ACP:malonyl-[acyl-carrier-protein] C-acyltransferase (decarboxylating) | Malonyl-acyl-carrierprotein- + isobutyryl-ACP => CO2 + ACP + 4-methyl-3-oxo-pentanoyl-ACP | cytosol | 2.3.1.0 | UM93_RS05830 and UM93_RS06190 and UM93_RS06180 | -
14-methyl-hexa-decanoyl-ACP:[acyl-carrier-protein] transferase | CoA + 2 H+ + 14-methyl-hexa-decanoyl-ACP <=> fa12coa + ACP | cytosol | 2.3.1.0 | UM93_RS15325 and UM93_RS06175 | -
anteisoheptadecanoyl-1-acylglycerol-3-phosphate O-acyltransferase | fa12coa + 1-anteisoheptadecanoyl-sn-glycerol 3-phosphate => CoA + H+ + 1,2-dianteisoheptadecanoyl-sn-glycerol 3-phosphate | cytosol | 2.3.1.51 | UM93_RS06410 and UM93_RS01070 and UM93_RS02775 and UM93_RS03810 | -
anteisoheptadecanoyl-phosphatidate cytidylyltransferase | CTP + 1,2-dianteisoheptadecanoyl-sn-glycerol 3-phosphate <=> PPi + H+ + CDP-1,2-dianteisoheptadecanoylglycerol | cytosol | 2.7.7.41 | UM93_RS01300 | -
anteisoheptadecanoyl-CDPdiacylglycerol:sn-glycerol-3-phosphate 3-phosphatidyltransferase | Glycerol-3-phosphate + CDP-1,2-dianteisoheptadecanoylglycerol <=> CMP + Dianteisoheptadecanoylphosphatidylglycerophosphate | cytosol | 2.7.8.5 | UM93_RS01800 and UM93_RS01180 and UM93_RS04485 | -
anteisoheptadecanoyl-Phosphatidylglycerophosphate phosphohydrolase | H2O + Dianteisoheptadecanoylphosphatidylglycerophosphate => Phosphate + H+ + Dianteisoheptadecanoylphosphatidylglycerol | cytosol | 3.1.3.27 | - | -
anteisoheptadecanoyl-cardiolipin synthase | 2 Dianteisoheptadecanoylphosphatidylglycerol => Glycerol + Anteisoheptadecanoylcardiolipin (B. subtilis) | cytosol | - | - | -
GramNegativeBiomass auto biomass | 35.5403 H2O + 40.1102 ATP + 0.00309647 NAD + 0.00309647 NADP + 0.00309647 CoA + 0.00309647 FAD + 0.00309647 Pyridoxal phosphate + 0.00309647 S-Adenosyl-L-methionine + 0.219088 L-Glutamate + 0.00309647 Heme + 0.00309647 Mn2+ + 0.50987 Glycine + 0.00309647 Zn2+ + 0.427934 L-Alanine + 0.135407 GTP + 0.285438 L-Lysine + 0.200831 L-Aspartate + 0.00309647 GSH + 0.00309647 Sulfate + 0.246697 L-Arginine + 0.0841036 CTP + 0.219088 L-Glutamine + 0.179456 L-Serine + 0.00309647 TPP + 0.00309647 Cu2+ + 0.127801 L-Methionine + 0.0908319 UTP + 0.00309647 Ca2+ + 0.0472019 L-Tryptophan + 0.154519 L-Phenylalanine + 0.120677 L-Tyrosine + 0.0761465 L-Cysteine + 0.00309647 Tetrahydrofolate + 0.00309647 Cl- + 0.375389 L-Leucine + 0.0131357 dATP + 0.00309647 Putrescine + 0.0792636 L-Histidine + 0.184355 L-Proline + 0.200831 L-Asparagine + 0.00309647 Co2+ + 0.352233 L-Valine + 0.211073 L-Threonine + 0.00309647 Calomide + 0.00309647 10-Formyltetrahydrofolate + 0.00309647 K+ + 0.00309647 Riboflavin + 0.0189026 dGTP + 0.00309647 Mg + 0.00309647 Spermidine + 0.241799 L-Isoleucine + 0.00309647 5-Methyltetrahydrofolate + 0.0189026 dCTP + 0.0131357 TTP + 0.00309647 Siroheme + 0.0250106 Bactoprenyl diphosphate + 0.00309647 Fe2+ + 0.00309647 fe3 + 0.00309647 ACP + 0.00309647 2-Demethylmenaquinone 8 + 0.0250106 core oligosaccharide lipid A + 0.00309647 Menaquinone 8 + 0.010648 phosphatidylethanolamine dioctadecanoyl + 0.010648 Phosphatidylglycerol dioctadecanoyl + 0.00309647 Ubiquinone-8 + 0.0250106 Peptidoglycan polymer (n subunits) + 0.010648 Diisoheptadecanoylphosphatidylethanolamine + 0.010648 Dianteisoheptadecanoylphosphatidylethanolamine + 0.010648 Diisoheptadecanoylphosphatidylglycerol + 0.010648 Dianteisoheptadecanoylphosphatidylglycerol + 0.010648 Stearoylcardiolipin (B. subtilis) + 0.010648 Isoheptadecanoylcardiolipin (B. subtilis) + 0.010648 Anteisoheptadecanoylcardiolipin (B. subtilis) + Protein biosynthesis + DNA replication + RNA transcription => 40 ADP + 39.9969 Phosphate + 0.484595 PPi + 40 H+ + 0.00309647 Dimethylbenzimidazole + 0.00309647 Cobinamide + Biomass + 0.00309647 apo-ACP + 0.0250106 Peptidoglycan polymer (n-1 subunits) | cytosol | - | - | -
Peptidoglycan subunit synthesis | Undecaprenyl-diphospho-N-acetylmuramoyl--N-acetylglucosamine-L-ala-D-glu-meso-2-6-diaminopimeloyl-D-ala-D-ala + Peptidoglycan polymer (n-1 subunits) <=> Bactoprenyl diphosphate + Peptidoglycan polymer (n subunits) | cytosol | - | UM93_RS11375 and UM93_RS16175 | -
anteisoheptadecanoyl-CDPdiacylglycerol-serine O-phosphatidyltransferase | L-Serine + CDP-1,2-dianteisoheptadecanoylglycerol => CMP + 2 H+ + Dianteisoheptadecanoylphosphatidylserine | cytosol | 2.7.8.8 | - | -
anteisoheptadecanoyl-phosphatidylserine decarboxylase | 2 H+ + Dianteisoheptadecanoylphosphatidylserine => CO2 + Dianteisoheptadecanoylphosphatidylethanolamine | cytosol | 4.1.1.65 | - | -
anteisoheptadecanoyl-glycerol-3-phosphate O-acyltransferase | Glycerol-3-phosphate + fa12coa => CoA + 1-anteisoheptadecanoyl-sn-glycerol 3-phosphate | cytosol | 2.3.1.15 | - | -
12-methyl-tetra-decanoyl-ACP:[acyl-carrier-protein] transferase | CoA + 2 H+ + 12-methyl-tetra-decanoyl-ACP <=> fa4coa + ACP | cytosol | 2.3.1.0 | UM93_RS15325 and UM93_RS06175 | -
anteisopentadecanoyl-1-acylglycerol-3-phosphate O-acyltransferase | fa4coa + 1-anteisopentadecanoyl-sn-glycerol 3-phosphate => CoA + H+ + 1,2-dianteisopentadecanoyl-sn-glycerol 3-phosphate | cytosol | 2.3.1.51 | UM93_RS02775 and UM93_RS01070 and UM93_RS06410 and UM93_RS03810 | -
anteisopentadecanoyl-phosphatidate cytidylyltransferase | CTP + 1,2-dianteisopentadecanoyl-sn-glycerol 3-phosphate <=> PPi + H+ + CDP-1,2-dianteisopentadecanoylglycerol | cytosol | 2.7.7.41 | UM93_RS01300 | -
anteisopentadecanoyl-CDPdiacylglycerol:sn-glycerol-3-phosphate 3-phosphatidyltransferase | Glycerol-3-phosphate + CDP-1,2-dianteisopentadecanoylglycerol <=> CMP + Dianteisopentadecanoylphosphatidylglycerophosphate | cytosol | 2.7.8.5 | UM93_RS01800 and UM93_RS01180 and UM93_RS04485 | -
12-methyl-tridecanoyl-ACP:[acyl-carrier-protein] transferase | CoA + 2 H+ + 12-methyl-tridecanoyl-ACP <=> fa1coa + ACP | cytosol | 2.3.1.0 | UM93_RS15325 and UM93_RS06175 | -
isotetradecanoyl-1-acylglycerol-3-phosphate O-acyltransferase | fa1coa + 1-isotetradecanoyl-sn-glycerol 3-phosphate => CoA + H+ + 1,2-diisotetradecanoyl-sn-glycerol 3-phosphate | cytosol | 2.3.1.51 | UM93_RS02775 and UM93_RS06410 and UM93_RS01070 and UM93_RS03810 | -
isotetradecanoyl-phosphatidate cytidylyltransferase | CTP + 1,2-diisotetradecanoyl-sn-glycerol 3-phosphate <=> PPi + H+ + CDP-1,2-diisotetradecanoylglycerol | cytosol | 2.7.7.41 | UM93_RS01300 | -
isotetradecanoyl-CDPdiacylglycerol:sn-glycerol-3-phosphate 3-phosphatidyltransferase | Glycerol-3-phosphate + CDP-1,2-diisotetradecanoylglycerol <=> CMP + Diisotetradecanoylphosphatidylglycerophosphate | cytosol | 2.7.8.5 | UM93_RS01800 and UM93_RS01180 and UM93_RS04485 | -
15-methyl-hexa-decanoyl-ACP:[acyl-carrier-protein] transferase | CoA + 2 H+ + 15-methyl-hexa-decanoyl-ACP <=> fa11coa + ACP | cytosol | 2.3.1.0 | UM93_RS15325 and UM93_RS06175 | -
isoheptadecanoyl-1-acylglycerol-3-phosphate O-acyltransferase | fa11coa + 1-isoheptadecanoyl-sn-glycerol 3-phosphate => CoA + H+ + 1,2-diisoheptadecanoyl-sn-glycerol 3-phosphate | cytosol | 2.3.1.51 | UM93_RS06410 and UM93_RS01070 and UM93_RS02775 and UM93_RS03810 | -
isoheptadecanoyl-phosphatidate cytidylyltransferase | CTP + 1,2-diisoheptadecanoyl-sn-glycerol 3-phosphate <=> PPi + H+ + CDP-1,2-diisoheptadecanoylglycerol | cytosol | 2.7.7.41 | UM93_RS01300 | -
isoheptadecanoyl-CDPdiacylglycerol:sn-glycerol-3-phosphate 3-phosphatidyltransferase | Glycerol-3-phosphate + CDP-1,2-diisoheptadecanoylglycerol <=> CMP + Diisoheptadecanoylphosphatidylglycerophosphate | cytosol | 2.7.8.5 | UM93_RS01800 and UM93_RS01180 and UM93_RS04485 | -
isoheptadecanoyl-Phosphatidylglycerophosphate phosphohydrolase | H2O + Diisoheptadecanoylphosphatidylglycerophosphate => Phosphate + H+ + Diisoheptadecanoylphosphatidylglycerol | cytosol | 3.1.3.27 | - | -
isoheptadecanoyl-cardiolipin synthase | 2 Diisoheptadecanoylphosphatidylglycerol => Glycerol + Isoheptadecanoylcardiolipin (B. subtilis) | cytosol | - | - | -
isoheptadecanoyl-CDPdiacylglycerol-serine O-phosphatidyltransferase | L-Serine + CDP-1,2-diisoheptadecanoylglycerol => CMP + 2 H+ + Diisoheptadecanoylphosphatidylserine | cytosol | 2.7.8.8 | - | -
isoheptadecanoyl-phosphatidylserine decarboxylase | 2 H+ + Diisoheptadecanoylphosphatidylserine => CO2 + Diisoheptadecanoylphosphatidylethanolamine | cytosol | 4.1.1.65 | - | -
isoheptadecanoyl-glycerol-3-phosphate O-acyltransferase | Glycerol-3-phosphate + fa11coa => CoA + 1-isoheptadecanoyl-sn-glycerol 3-phosphate | cytosol | 2.3.1.15 | - | -
3-methylbutanoyl-CoA:[acyl-carrier-protein] transferase | Isovaleryl-CoA + ACP <=> CoA + H+ + isovaleryl-ACP | cytosol | 2.3.1.0 | UM93_RS15325 and UM93_RS06175 | -
3-methylbutanoyl-ACP:malonyl-[acyl-carrier-protein] C-acyltransferase (decarboxylating) | Malonyl-acyl-carrierprotein- + isovaleryl-ACP => CO2 + ACP + 5-methyl-3-oxo-hexanoyl-ACP | cytosol | 2.3.1.0 | UM93_RS05830 and UM93_RS06180 and UM93_RS06190 | -
5-methyl-3-oxo-hexanoyl-ACP:NADP+ oxidoreductase | NADPH + H+ + 5-methyl-3-oxo-hexanoyl-ACP <=> NADP + 5-methyl-3-hydroxy-hexanoyl-ACP | cytosol | 1.1.1.0 | UM93_RS04890 and UM93_RS04240 and UM93_RS09650 and UM93_RS15865 and UM93_RS06810 and UM93_RS04055 and UM93_RS00420 and UM93_RS09535 | -
5-methyl-3-hydroxy-hexanoyl-ACP hydro-lyase | 5-methyl-3-hydroxy-hexanoyl-ACP => H2O + 5-methyl-trans-hex-2-enoyl-ACP | cytosol | 4.2.1.0 | - | -
5-methyl-trans-hex-2-enoyl-ACP:NADP+ oxidoreductase (A-specific) | NADPH + H+ + 5-methyl-trans-hex-2-enoyl-ACP => NADP + 5-methyl-hexanoyl-ACP | cytosol | 1.3.1.0 | UM93_RS04060 | -
5-methyl-hexanoyl-ACP:malonyl-[acyl-carrier-protein] C-acyltransferase (decarboxylating) | Malonyl-acyl-carrierprotein- + 5-methyl-hexanoyl-ACP => CO2 + ACP + 7-methyl-3-oxo-octanoyl-ACP | cytosol | 2.3.1.0 | UM93_RS05830 and UM93_RS06180 and UM93_RS06190 | -
7-methyl-3-oxo-octanoyl-ACP:NADP+ oxidoreductase | NADPH + H+ + 7-methyl-3-oxo-octanoyl-ACP <=> NADP + 7-methyl-3-hydroxy-octanoyl-ACP | cytosol | 1.1.1.0 | UM93_RS04890 and UM93_RS04240 and UM93_RS09650 and UM93_RS15865 and UM93_RS04055 and UM93_RS06810 and UM93_RS00420 and UM93_RS09535 | -
7-methyl-3-hydroxy-octanoyl-ACP hydro-lyase | 7-methyl-3-hydroxy-octanoyl-ACP => H2O + 7-methyl-trans-oct-2-enoyl-ACP | cytosol | 4.2.1.0 | - | -
7-methyl-trans-oct-2-enoyl-ACP:NADP+ oxidoreductase (A-specific) | NADPH + H+ + 7-methyl-trans-oct-2-enoyl-ACP => NADP + 7-methyl-octanoyl-ACP | cytosol | 1.3.1.0 | UM93_RS04060 | -
7-methyl-octanoyl-ACP:malonyl-[acyl-carrier-protein] C-acyltransferase (decarboxylating) | Malonyl-acyl-carrierprotein- + 7-methyl-octanoyl-ACP => CO2 + ACP + 9-methyl-3-oxo-decanoyl-ACP | cytosol | 2.3.1.0 | UM93_RS05830 and UM93_RS06180 and UM93_RS06190 | -
9-methyl-3-oxo-decanoyl-ACP:NADP+ oxidoreductase | NADPH + H+ + 9-methyl-3-oxo-decanoyl-ACP <=> NADP + 9-methyl-3-hydroxy-decanoyl-ACP | cytosol | 1.1.1.0 | UM93_RS04890 and UM93_RS04240 and UM93_RS09650 and UM93_RS06810 and UM93_RS04055 and UM93_RS15865 and UM93_RS00420 and UM93_RS09535 | -
9-methyl-3-hydroxy-decanoyl-ACP hydro-lyase | 9-methyl-3-hydroxy-decanoyl-ACP => H2O + 9-methyl-trans-dec-2-enoyl-ACP | cytosol | 4.2.1.0 | - | -
9-methyl-trans-dec-2-enoyl-ACP:NADP+ oxidoreductase (A-specific) | NADPH + H+ + 9-methyl-trans-dec-2-enoyl-ACP => NADP + 9-methyl-decanoyl-ACP | cytosol | 1.3.1.0 | UM93_RS04060 | -
9-methyl-decanoyl-ACP:malonyl-[acyl-carrier-protein] C-acyltransferase (decarboxylating) | Malonyl-acyl-carrierprotein- + 9-methyl-decanoyl-ACP => CO2 + ACP + 11-methyl-3-oxo-dodecanoyl-ACP | cytosol | 2.3.1.0 | UM93_RS05830 and UM93_RS06180 and UM93_RS06190 | -
11-methyl-3-oxo-dodecanoyl-ACP:NADP+ oxidoreductase | NADPH + H+ + 11-methyl-3-oxo-dodecanoyl-ACP <=> NADP + 11-methyl-3-hydroxy-dodecanoyl-ACP | cytosol | 1.1.1.0 | UM93_RS04890 and UM93_RS09650 and UM93_RS04240 and UM93_RS15865 and UM93_RS04055 and UM93_RS06810 and UM93_RS00420 and UM93_RS09535 | -
11-methyl-3-hydroxy-dodecanoyl-ACP hydro-lyase | 11-methyl-3-hydroxy-dodecanoyl-ACP => H2O + 11-methyl-trans-dodec-2-enoyl-ACP | cytosol | 4.2.1.0 | - | -
11-methyl-trans-dodec-2-enoyl-ACP:NADP+ oxidoreductase (A-specific) | NADPH + H+ + 11-methyl-trans-dodec-2-enoyl-ACP => NADP + 11-methyl-dodecanoyl-ACP | cytosol | 1.3.1.0 | UM93_RS04060 | -
11-methyl-dodecanoyl-ACP:malonyl-[acyl-carrier-protein] C-acyltransferase (decarboxylating) | Malonyl-acyl-carrierprotein- + 11-methyl-dodecanoyl-ACP => CO2 + ACP + 13-methyl-3-oxo-tetra-decanoyl-ACP | cytosol | 2.3.1.0 | UM93_RS05830 and UM93_RS06190 and UM93_RS06180 | -
13-methyl-3-oxo-tetra-decanoyl-ACP:NADP+ oxidoreductase | NADPH + H+ + 13-methyl-3-oxo-tetra-decanoyl-ACP <=> NADP + 13-methyl-3-hydroxy-tetra-decanoyl-ACP | cytosol | 1.1.1.0 | UM93_RS04890 and UM93_RS04240 and UM93_RS09650 and UM93_RS15865 and UM93_RS04055 and UM93_RS06810 and UM93_RS00420 and UM93_RS09535 | -
13-methyl-3-hydroxy-tetra-decanoyl-ACP hydro-lyase | 13-methyl-3-hydroxy-tetra-decanoyl-ACP => H2O + 13-methyl-trans-tetra-dec-2-enoyl-ACP | cytosol | 4.2.1.0 | - | -
13-methyl-trans-tetra-dec-2-enoyl-ACP:NADP+ oxidoreductase (A-specific) | NADPH + H+ + 13-methyl-trans-tetra-dec-2-enoyl-ACP => NADP + 13-methyl-tetra-decanoyl-ACP | cytosol | 1.3.1.0 | UM93_RS04060 | -
13-methyl-tetra-decanoyl-ACP:malonyl-[acyl-carrier-protein] C-acyltransferase (decarboxylating) | Malonyl-acyl-carrierprotein- + 13-methyl-tetra-decanoyl-ACP => CO2 + ACP + 15-methyl-3-oxo-hexa-decanoyl-ACP | cytosol | 2.3.1.0 | UM93_RS05830 and UM93_RS06190 and UM93_RS06180 | -
15-methyl-3-oxo-hexa-decanoyl-ACP:NADP+ oxidoreductase | NADPH + H+ + 15-methyl-3-oxo-hexa-decanoyl-ACP <=> NADP + 15-methyl-3-hydroxy-hexa-decanoyl-ACP | cytosol | 1.1.1.0 | UM93_RS04890 and UM93_RS09650 and UM93_RS04240 and UM93_RS15865 and UM93_RS04055 and UM93_RS06810 and UM93_RS00420 and UM93_RS09535 | -
15-methyl-3-hydroxy-hexa-decanoyl-ACP hydro-lyase | 15-methyl-3-hydroxy-hexa-decanoyl-ACP => H2O + 15-methyl-trans-hexa-dec-2-enoyl-ACP | cytosol | 4.2.1.0 | - | -
15-methyl-trans-hexa-dec-2-enoyl-ACP:NADP+ oxidoreductase (A-specific) | NADPH + H+ + 15-methyl-trans-hexa-dec-2-enoyl-ACP => NADP + 15-methyl-hexa-decanoyl-ACP | cytosol | 1.3.1.0 | UM93_RS04060 | -
4-methyl-3-oxo-pentanoyl-ACP:NADP+ oxidoreductase | NADPH + H+ + 4-methyl-3-oxo-pentanoyl-ACP <=> NADP + 4-methyl-3-hydroxy-pentanoyl-ACP | cytosol | 1.1.1.0 | UM93_RS04890 and UM93_RS09650 and UM93_RS04240 and UM93_RS06810 and UM93_RS04055 and UM93_RS15865 and UM93_RS00420 and UM93_RS09535 | -
4-methyl-3-oxo-hexanoyl-ACP:NADP+ oxidoreductase | NADPH + H+ + 4-methyl-3-oxo-hexanoyl-ACP <=> NADP + 4-methyl-3-hydroxy-hexanoyl-ACP | cytosol | 1.1.1.0 | UM93_RS04890 and UM93_RS04240 and UM93_RS09650 and UM93_RS15865 and UM93_RS06810 and UM93_RS04055 and UM93_RS00420 and UM93_RS09535 | -
4-methyl-3-hydroxy-hexanoyl-ACP hydro-lyase | 4-methyl-3-hydroxy-hexanoyl-ACP => H2O + 4-methyl-trans-hex-2-enoyl-ACP | cytosol | 4.2.1.0 | - | -
4-methyl-trans-hex-2-enoyl-ACP:NADP+ oxidoreductase (A-specific) | NADPH + H+ + 4-methyl-trans-hex-2-enoyl-ACP => NADP + 4-methyl-hexanoyl-ACP | cytosol | 1.3.1.0 | UM93_RS04060 | -
4-methyl-hexanoyl-ACP:malonyl-[acyl-carrier-protein] C-acyltransferase (decarboxylating) | Malonyl-acyl-carrierprotein- + 4-methyl-hexanoyl-ACP => CO2 + ACP + 6-methyl-3-oxo-octanoyl-ACP | cytosol | 2.3.1.0 | UM93_RS05830 and UM93_RS06180 and UM93_RS06190 | -
6-methyl-3-oxo-octanoyl-ACP:NADP+ oxidoreductase | NADPH + H+ + 6-methyl-3-oxo-octanoyl-ACP <=> NADP + 6-methyl-3-hydroxy-octanoyl-ACP | cytosol | 1.1.1.0 | UM93_RS04890 and UM93_RS09650 and UM93_RS04240 and UM93_RS06810 and UM93_RS04055 and UM93_RS15865 and UM93_RS00420 and UM93_RS09535 | -
6-methyl-3-hydroxy-octanoyl-ACP hydro-lyase | 6-methyl-3-hydroxy-octanoyl-ACP => H2O + 6-methyl-trans-oct-2-enoyl-ACP | cytosol | 4.2.1.0 | - | -
6-methyl-trans-oct-2-enoyl-ACP:NADP+ oxidoreductase (A-specific) | NADPH + H+ + 6-methyl-trans-oct-2-enoyl-ACP => NADP + 6-methyl-octanoyl-ACP | cytosol | 1.3.1.0 | UM93_RS04060 | -
6-methyl-octanoyl-ACP:malonyl-[acyl-carrier-protein] C-acyltransferase (decarboxylating) | Malonyl-acyl-carrierprotein- + 6-methyl-octanoyl-ACP => CO2 + ACP + 8-methyl-3-oxo-decanoyl-ACP | cytosol | 2.3.1.0 | UM93_RS05830 and UM93_RS06190 and UM93_RS06180 | -
8-methyl-3-oxo-decanoyl-ACP:NADP+ oxidoreductase | NADPH + H+ + 8-methyl-3-oxo-decanoyl-ACP <=> NADP + 8-methyl-3-hydroxy-decanoyl-ACP | cytosol | 1.1.1.0 | UM93_RS04890 and UM93_RS04240 and UM93_RS09650 and UM93_RS06810 and UM93_RS04055 and UM93_RS15865 and UM93_RS00420 and UM93_RS09535 | -
8-methyl-3-hydroxy-decanoyl-ACP hydro-lyase | 8-methyl-3-hydroxy-decanoyl-ACP => H2O + 8-methyl-trans-dec-2-enoyl-ACP | cytosol | 4.2.1.0 | - | -
8-methyl-trans-dec-2-enoyl-ACP:NADP+ oxidoreductase (A-specific) | NADPH + H+ + 8-methyl-trans-dec-2-enoyl-ACP => NADP + 8-methyl-decanoyl-ACP | cytosol | 1.3.1.0 | UM93_RS04060 | -
8-methyl-decanoyl-ACP:malonyl-[acyl-carrier-protein] C-acyltransferase (decarboxylating) | Malonyl-acyl-carrierprotein- + 8-methyl-decanoyl-ACP => CO2 + ACP + 10-methyl-3-oxo-dodecanoyl-ACP | cytosol | 2.3.1.0 | UM93_RS05830 and UM93_RS06180 and UM93_RS06190 | -
10-methyl-3-oxo-dodecanoyl-ACP:NADP+ oxidoreductase | NADPH + H+ + 10-methyl-3-oxo-dodecanoyl-ACP <=> NADP + 10-methyl-3-hydroxy-dodecanoyl-ACP | cytosol | 1.1.1.0 | UM93_RS04890 and UM93_RS09650 and UM93_RS04240 and UM93_RS06810 and UM93_RS04055 and UM93_RS15865 and UM93_RS00420 and UM93_RS09535 | -
10-methyl-3-hydroxy-dodecanoyl-ACP hydro-lyase | 10-methyl-3-hydroxy-dodecanoyl-ACP => H2O + 10-methyl-trans-dodec-2-enoyl-ACP | cytosol | 4.2.1.0 | - | -
10-methyl-trans-dodec-2-enoyl-ACP:NADP+ oxidoreductase (A-specific) | NADPH + H+ + 10-methyl-trans-dodec-2-enoyl-ACP => NADP + 10-methyl-dodecanoyl-ACP | cytosol | 1.3.1.0 | UM93_RS04060 | -
10-methyl-dodecanoyl-ACP:malonyl-[acyl-carrier-protein] C-acyltransferase (decarboxylating) | Malonyl-acyl-carrierprotein- + 10-methyl-dodecanoyl-ACP => CO2 + ACP + 12-methyl-3-oxo-tetra-decanoyl-ACP | cytosol | 2.3.1.0 | UM93_RS05830 and UM93_RS06190 and UM93_RS06180 | -
12-methyl-3-oxo-tetra-decanoyl-ACP:NADP+ oxidoreductase | NADPH + H+ + 12-methyl-3-oxo-tetra-decanoyl-ACP <=> NADP + 12-methyl-3-hydroxy-tetra-decanoyl-ACP | cytosol | 1.1.1.0 | UM93_RS04890 and UM93_RS04240 and UM93_RS09650 and UM93_RS15865 and UM93_RS06810 and UM93_RS04055 and UM93_RS00420 and UM93_RS09535 | -
12-methyl-3-hydroxy-tetra-decanoyl-ACP hydro-lyase | 12-methyl-3-hydroxy-tetra-decanoyl-ACP => H2O + 12-methyl-trans-tetra-dec-2-enoyl-ACP | cytosol | 4.2.1.0 | - | -
12-methyl-trans-tetra-dec-2-enoyl-ACP:NADP+ oxidoreductase (A-specific) | NADPH + H+ + 12-methyl-trans-tetra-dec-2-enoyl-ACP => NADP + 12-methyl-tetra-decanoyl-ACP | cytosol | 1.3.1.0 | UM93_RS04060 | -